A KEGG organism pathway
Organism: Campylobacter volucris (Prokaryotes > Bacteria > Campylobacterota > Campylobacter)
Derived from the reference map by orthology, which does not show that the pathway is active here.

## Reaction sequence 1
1) 3-Phospho-D-glycerate => 3-Phosphonooxypyruvate. 3-Phospho-D-glycerate + NAD+ <=> 3-Phosphonooxypyruvate + NADH + H+ (R01513, EC 1.1.1.95). Catalysed by D-3-phosphoglycerate dehydrogenase / 2-oxoglutarate reductase: serA (CVOL_1165).
2) 3-Phosphonooxypyruvate => O-Phospho-L-serine. O-Phospho-L-serine + 2-Oxoglutarate <=> 3-Phosphonooxypyruvate + L-Glutamate (R04173, EC 2.6.1.52). Catalysed by phosphoserine aminotransferase: serC (CVOL_1333).
3) O-Phospho-L-serine => L-Serine. O-Phospho-L-serine + H2O <=> L-Serine + Orthophosphate (R00582, EC 3.1.3.3). Catalysed by phosphoserine phosphatase: serB (CVOL_1350).

## Reaction sequence 2 (genes listed for only part of it)
1) Formaldehyde => Glycerone. Reaction R01440. No gene is listed for this step.
2) Glycerone => Glycerone phosphate. Reaction R01011. No gene is listed for this step.
3) Glycerone phosphate <=> D-Fructose 1,6-bisphosphate. D-Fructose 1,6-bisphosphate <=> Glycerone phosphate + D-Glyceraldehyde 3-phosphate (R01068, EC 4.1.2.13). Catalysed by fructose-bisphosphate aldolase, class II: fbaA (CVOL_0887).
4) D-Fructose 1,6-bisphosphate => D-Fructose 6-phosphate. D-Fructose 1,6-bisphosphate + H2O <=> D-Fructose 6-phosphate + Orthophosphate (R00762, EC 3.1.3.11). Catalysed by fructose-1,6-bisphosphatase I: fbp (CVOL_0713).

## Further reactions
* Glycine => L-Serine. 5,10-Methylenetetrahydrofolate + Glycine + H2O <=> Tetrahydrofolate + L-Serine (R00945, EC 2.1.2.1). Catalysed by glycine hydroxymethyltransferase: glyA (CVOL_0574).
* 2-Phospho-D-glycerate <=> Phosphoenolpyruvate. 2-Phospho-D-glycerate <=> Phosphoenolpyruvate + H2O (R00658, EC 4.2.1.11). Catalysed by enolase 1/2/3: eno (CVOL_0145).
* Oxaloacetate => (S)-Malate. (S)-Malate + NAD+ <=> Oxaloacetate + NADH + H+ (R00342, EC 1.1.1.37). Catalysed by malate dehydrogenase: mdh (CVOL_0810).
* Acetate <=> Acetyl phosphate. ATP + Acetate <=> ADP + Acetyl phosphate (R00315, EC 2.7.2.1). Catalysed by acetate kinase: ackA (CVOL_0634).
* Acetyl phosphate <=> Acetyl-CoA. Acetyl-CoA + Orthophosphate <=> CoA + Acetyl phosphate (R00230, EC 2.3.1.8). Catalysed by phosphate acetyltransferase: pta (CVOL_0633).
* (2R)-3-Sulfolactate => 3-Sulfopyruvate. (2R)-3-Sulfolactate + NAD+ <=> 3-Sulfopyruvate + NADH + H+ (R07136, EC 1.1.1.37). Catalysed by malate dehydrogenase: mdh.
* L-Serine => 5,10-Methylenetetrahydromethanopterin. L-Serine + 5,6,7,8-Tetrahydromethanopterin <=> 5,10-Methylenetetrahydromethanopterin + Glycine + H2O (R09099, EC 2.1.2.1). Catalysed by glycine hydroxymethyltransferase: glyA.
* 2-Phospho-D-glycerate <=> 3-Phospho-D-glycerate (R01518, EC 5.4.2.12). Catalysed by 2,3-bisphosphoglycerate-independent phosphoglycerate mutase: pgm (CVOL_0265).
* Formate => CO2. Formate + NAD+ <=> H+ + CO2 + NADH (R00519, EC 1.17.1.9). Catalysed by formate dehydrogenase major subunit: fdhF (CVOL_0349); formate dehydrogenase iron-sulfur subunit: fdhG (CVOL_0350); formate dehydrogenase subunit gamma: fdhC (CVOL_0346).
* Trimethylamine N-oxide => Trimethylamine. Trimethylamine + 2 Ferricytochrome c + H2O <=> Trimethylamine N-oxide + 2 Ferrocytochrome c + 2 H+ (R02560, EC 1.7.2.3). Catalysed by trimethylamine-N-oxide reductase (cytochrome c): CVOL_0420.

The pathway described above: Methane metabolism - Campylobacter volucris
KEGG pathway cvo00680
Class: Metabolism > Energy metabolism

Methane is metabolized principally by methanotrophs and methanogens in the global carbon cycle. Methanotrophs consume methane as the only source of carbon, while methanogens produce methane as a metabolic byproduct. Methylotrophs, which are microorganisms that can obtain energy for growth by oxidizing one-carbon compounds, such as methanol and methane, are situated between methanotrophs and methanogens. Methanogens can obtain energy for growth by converting a limited number of substrates to methane under anaerobic conditions. Three types of methanogenic pathways are known: CO2 to methane, methanol to methane, and acetate to methane. Methanogens use 2-mercaptoethanesulfonate (CoM; coenzyme M) as the terminal methyl carrier in methanogenesis and have four enzymes for CoM biosynthesis. Coenzyme B-Coenzyme M heterodisulfide reductase (Hdr), requiring for the final reaction steps of methanogenic pathway, is divided into two types: cytoplasmic HdrABC in most methanogens and membrane-bound HdrED in Methanosarcina species. In methanotrophs and methyltrophs methane is oxidized to form formaldehyde, which is at the diverging point for further oxidation to CO2 for energy source and assimilation for biosynthesis. There are three pathways that convert formaldehyde to C2 or C3 compounds: serine pathway, ribulose monophosphate pathway, and xylulose monophosphate pathway. The first two pathways are found in prokaryotes and the third is found in yeast. As a special case of methylotrophs, various amines can be used as carbon sources in trimethylamine metabolism.

## Modules complete in this genome
* Serine biosynthesis, glycerate-3P => serine (M00020)
